Organism: Rhinopomastus cyanomelas. Proteins placed by automatic annotation (unreviewed entries).

Member: thymidylate synthase (EC 2.1.1.45). Genes: Tyms (RHICYA_R08024, A0A7L1NUH4)
  dUMP + (6R)-5,10-methylene-5,6,7,8-tetrahydrofolate = 7,8-dihydrofolate + dTMP [RHEA:12104]

Pathway: dTTP biosynthesis (pyrimidine metabolism) in Rhinopomastus cyanomelas.
